Starch and sucrose metabolism - Terrisporobacter petrolearius
KEGG pathway tpet00500
Organism: Terrisporobacter petrolearius (Prokaryotes > Bacteria > Clostridia > Terrisporobacter)
Genes are placed on KEGG's reference pathway by orthology. The organism may not use every step.
Class: Metabolism > Carbohydrate metabolism

Glycogen biosynthesis, glucose-1P => glycogen/starch (module M00854, complete in this genome)
Step 1: D-Glucose 1-phosphate => UDP-glucose. UTP + D-Glucose 1-phosphate <=> Diphosphate + UDP-glucose (R00289, EC 2.7.7.9). Catalysed by UTP--glucose-1-phosphate uridylyltransferase: gtaB_1 (TPHSE_02340), gtaB_2 (TPHSE_10090).
Step 2: UDP-glucose => Amylose. Reaction R00292. No gene is listed for this step.
Step 3: From the substrate of step 1: D-Glucose 1-phosphate => ADP-glucose. ATP + D-Glucose 1-phosphate <=> Diphosphate + ADP-glucose (R00948, EC 2.7.7.27). Catalysed by glucose-1-phosphate adenylyltransferase: glgD (TPHSE_35770), glgC (TPHSE_35780).
Step 4: ADP-glucose => Amylose. ADP-glucose + Amylose <=> ADP + Amylose (R02421, EC 2.4.1.21). Catalysed by starch synthase: glgA (TPHSE_35760).
Step 5: Amylose <=> Starch (R02110, EC 2.4.1.18). Catalysed by 1,4-alpha-glucan branching enzyme: glgB (TPHSE_35790).

Glycogen degradation, glycogen => glucose-6P (module M00855, partly present)
Step 1: Starch => D-Glucose 1-phosphate. Starch + Orthophosphate <=> Amylose + D-Glucose 1-phosphate (R02111, EC 2.4.1.1). Catalysed by glycogen phosphorylase: malP_1 (TPHSE_00180), glgP (TPHSE_35750); 4-alpha-glucanotransferase: malQ (TPHSE_00230).
Step 2: D-Glucose 1-phosphate <=> D-Glucose 6-phosphate (R08639, EC 5.4.2.2). Catalysed by phosphoglucomutase: pgcA (TPHSE_16090).

Further reactions
D-Glucose => D-Glucose 6-phosphate. ATP + D-Glucose <=> ADP + D-Glucose 6-phosphate (R00299, EC 2.7.1.2). Catalysed by glucokinase: glcK (TPHSE_07510).
D-Glucose 6-phosphate <=> D-Fructose 6-phosphate (R00771, EC 5.3.1.9). Catalysed by glucose-6-phosphate isomerase: pgi (TPHSE_03520).
alpha,alpha'-Trehalose 6-phosphate => D-Glucose + D-Glucose 6-phosphate. H2O + alpha,alpha'-Trehalose 6-phosphate <=> D-Glucose + D-Glucose 6-phosphate (R00837, EC 3.2.1.122). Catalysed by maltose-6'-phosphate glucosidase: malH (TPHSE_08200), pagL (TPHSE_27160).
alpha,alpha-Trehalose => alpha,alpha'-Trehalose 6-phosphate. alpha,alpha-Trehalose + Protein N(pi)-phospho-L-histidine <=> alpha,alpha'-Trehalose 6-phosphate + Protein histidine (R02780, EC 2.7.1.201). Catalysed by sugar PTS system EIIA component: glcB_1 (TPHSE_27150).
Cellobiose => D-Glucose. Cellobiose + H2O <=> 2 D-Glucose (R00306, EC 3.2.1.21). Catalysed by beta-glucosidase: bglB (TPHSE_07020).
Cellobiose => 6-Phospho-beta-D-glucosyl-(1,4)-D-glucose. Protein N(pi)-phospho-L-histidine + Cellobiose <=> Protein histidine + 6-Phospho-beta-D-glucosyl-(1,4)-D-glucose (R11172, EC 2.7.1.205). Catalysed by cellobiose PTS system EIIB component: licB (TPHSE_04400); cellobiose PTS system EIIC component: lacE (TPHSE_04410).
Cellodextrin => Cellobiose + D-Glucose. Cellodextrin + (n-2) H2O <=> (n-2) D-Glucose + Cellobiose (R02887, EC 3.2.1.21). Catalysed by beta-glucosidase: bglB.
Maltose => Maltose 6'-phosphate. Protein N(pi)-phospho-L-histidine + Maltose <=> Protein histidine + Maltose 6'-phosphate (R04111, EC 2.7.1.208). Catalysed by alpha-glucoside PTS system EIICB component: malP_2 (TPHSE_08190), malP_3 (TPHSE_27190); sugar PTS system EIIA component: glcB_1.
Maltose 6'-phosphate => D-Glucose + D-Glucose 6-phosphate. H2O + Maltose 6'-phosphate <=> D-Glucose + D-Glucose 6-phosphate (R00838, EC 3.2.1.122). Catalysed by maltose-6'-phosphate glucosidase: malH, pagL.
Maltose => D-Glucose + Amylose. Amylose + n D-Glucose <=> n Maltose (R05196, EC 2.4.1.25). Catalysed by 4-alpha-glucanotransferase: malQ.
beta-D-Glucoside => D-Glucose. beta-D-Glucoside + H2O <=> D-Glucose + ROH (R03527, EC 3.2.1.21). Catalysed by beta-glucosidase: bglB.

Modules complete in this genome
Glycogen biosynthesis, glucose-1P => glycogen/starch (M00854)
